Organism: Trichophyton interdigitale MR816. Proteins placed by automatic annotation (unreviewed entries).

Sub-pathway: 4-aminobenzoate from chorismate
Step 1 of 2: aminodeoxychorismate synthase (EC 2.6.1.85). Genes: H109_05655 (A0A059J3J7)
  chorismate + L-glutamine = 4-amino-4-deoxychorismate + L-glutamate [RHEA:11672]

Sub-pathway: 7,8-dihydrofolate from 2-amino-4-hydroxy-6-hydroxymethyl-7,8-dihydropteridine diphosphate and 4-aminobenzoate
Step 1 of 2: dihydropteroate synthase (EC 2.5.1.15); 2-amino-4-hydroxy-6-hydroxymethyldihydropteridine diphosphokinase (EC 2.7.6.3); dihydroneopterin aldolase (EC 4.1.2.25). Genes: H109_03889 (A0A059J9A9)
  (7,8-dihydropterin-6-yl)methyl diphosphate + 4-aminobenzoate = 7,8-dihydropteroate + diphosphate [RHEA:19949]
  6-hydroxymethyl-7,8-dihydropterin + ATP = (7,8-dihydropterin-6-yl)methyl diphosphate + AMP + H(+) [RHEA:11412]
  7,8-dihydroneopterin = 6-hydroxymethyl-7,8-dihydropterin + glycolaldehyde [RHEA:10540]

Not placed at a step:
Other members. Genes: H109_04144 (A0A059J912)

Pathway: tetrahydrofolate biosynthesis (cofactor biosynthesis) in Trichophyton interdigitale MR816.
